Organism: Kosakonia oryzendophytica. Proteins placed by automatic annotation (unreviewed entries).

Sub-pathway: dTMP from thymine
Step 1 of 2: thymidine phosphorylase (EC 2.4.2.4); pyrimidine-nucleoside phosphorylase (EC 2.4.2.2). Genes: deoA (GA0061071_102399, A0A1C4A442)
  thymidine + phosphate = 2-deoxy-alpha-D-ribose 1-phosphate + thymine [RHEA:16037]

Pathway: dTMP biosynthesis via salvage pathway (pyrimidine metabolism) in Kosakonia oryzendophytica.
